# Lipid metabolism > lipid degradation > sphingolipid degradation > ceramidase activities > neutral ceramidase (NCER)

Organism: Triticum turgidum
Source: MapMan bin assignment (PLAZA 5.0)

Genes assigned to this bin (4):
TRITD3Av1G149960, TRITD3Bv1G133030, TRITD5Av1G005650, TRITD5Bv1G004770

Identifier: 5.7.5.2.1
Parent bin: Lipid metabolism > lipid degradation > sphingolipid degradation > ceramidase activities
